One carbon pool by folate - Candidatus Bodocaedibacter vickermanii
KEGG pathway pbal00670
Organism: Candidatus Bodocaedibacter vickermanii (Prokaryotes > Bacteria > Alphaproteobacteria > Bodocaedibacter)
Projected from a reference pathway through KEGG orthologs, so not all of it need apply to this organism.
Only part of this genome's gene assignments is listed here.
Class: Metabolism > Metabolism of cofactors and vitamins

C1-unit interconversion, prokaryotes (module M00140, partly present)
1) Tetrahydrofolate <=> 5,10-Methylenetetrahydrofolate. 5,10-Methylenetetrahydrofolate + Glycine + H2O <=> Tetrahydrofolate + L-Serine (R00945, EC 2.1.2.1). Catalysed by glycine hydroxymethyltransferase: glyA (CPBP_00711).
2) 5,10-Methylenetetrahydrofolate <=> 5,10-Methenyltetrahydrofolate. 5,10-Methylenetetrahydrofolate + NADP+ <=> 5,10-Methenyltetrahydrofolate + NADPH (R01220, EC 1.5.1.5). Catalysed by methylenetetrahydrofolate dehydrogenase (NADP+) / methenyltetrahydrofolate cyclohydrolase: folD (CPBP_00195).
3) 5,10-Methenyltetrahydrofolate <=> 10-Formyltetrahydrofolate. 5,10-Methenyltetrahydrofolate + H2O <=> 10-Formyltetrahydrofolate + H+ (R01655, EC 3.5.4.9). Catalysed by methylenetetrahydrofolate dehydrogenase (NADP+) / methenyltetrahydrofolate cyclohydrolase: folD.
4) 10-Formyltetrahydrofolate <=> Tetrahydrofolate. Reaction R00943.

Further reactions
  L-Methionine => S-Adenosyl-L-methionine. Orthophosphate + Diphosphate + S-Adenosyl-L-methionine <=> ATP + L-Methionine + H2O (R00177, EC 2.5.1.6). Catalysed by S-adenosylmethionine synthetase: metK (CPBP_00028).
  5,10-Methylenetetrahydrofolate <=> Tetrahydrofolate. 5,10-Methylenetetrahydrofolate + dUMP + NADPH + H+ <=> Tetrahydrofolate + dTMP + NADP+ (R06613, EC 2.1.1.148). Catalysed by thymidylate synthase (FAD): thyX (CPBP_00817).

Other genes on the map
  lpd3 (CPBP_00904): dihydrolipoyl dehydrogenase [K00382; EC 1.8.1.4]
  CPBP_01068: dihydrolipoyl dehydrogenase [K00382; EC 1.8.1.4]
